Aromatic Compounds Degradation, Toluene Pathway in Actinoplanes derwentensis DSM 43941
Subsystem of EMBL GEMs Actinoplanes derwentensis DSM 43941, a genome-scale metabolic model of Actinoplanes derwentensis DSM 43941. It holds 9 reactions and 4 genes.
The model file names no subsystems; reactions are grouped by the subsystem or pathway that their identifiers have in BiGG, VMH, KEGG or MetaCyc, so a group may be only a fragment of its pathway.

- O2 + Catechol → 2-Hydroxymuconate semialdehyde in the cytosol. Catechol 2 3 dioxygenase (EC 1.13.11.2), encoded by WP_092542909.1.
- H2O + 2-Hydroxymuconate semialdehyde → Formate + 2 H+ + 2-Oxopent-4-enoate in the cytosol. 2 hydroxymuconic semi aldehyde (EC 3.7.1.9), encoded by WP_092546250.1.
- H+ + Nicotinamide adenine dinucleotide - reduced + O2 + M-Xylene → H2O + Nicotinamide adenine dinucleotide + 3-methylbenzyl alcohol in the cytosol. Toluene monooxygenase  pWW0 (EC 1.14.13.-), no gene assigned.
- Nicotinamide adenine dinucleotide + 3-methylbenzyl alcohol → H+ + Nicotinamide adenine dinucleotide - reduced + 3-Methylbenzaldehyde in the cytosol. Benzyl alcohol dehydrogenase (EC 1.1.1.90), encoded by WP_092555613.1.
- H2O + Nicotinamide adenine dinucleotide + 3-Methylbenzaldehyde → 2 H+ + Nicotinamide adenine dinucleotide - reduced + M-toluate in the cytosol. Benzaldehyde dehydrogenase (EC 1.2.1.28, 1.2.1.3, 1.2.1.7), encoded by WP_092556315.1.
- H+ + Nicotinamide adenine dinucleotide - reduced + O2 + M-toluate → Nicotinamide adenine dinucleotide + 1,2-Dihydroxy-3-methylcyclohexa-3,5-dienecarboxylate in the cytosol. Benzoate 1 2 dioxygenase (EC 1.14.12.-), no gene assigned.
- Nicotinamide adenine dinucleotide + 1,2-Dihydroxy-3-methylcyclohexa-3,5-dienecarboxylate → CO2 + Nicotinamide adenine dinucleotide - reduced + 3-Methylcatechol in the cytosol. 1 2 dihydrodihydroxybenzoate dehydrogenase (EC 1.3.1.-), no gene assigned.
- O2 + 3-Methylcatechol → H+ + 2-Hydroxy-6-keto-2,4-heptadienoate in the cytosol. Catechol 2 3 dioxygenase  m xylene (EC 1.13.11.2), encoded by WP_092542909.1.
- H2O + 2-Hydroxy-6-keto-2,4-heptadienoate → Acetate + H+ + 2-Oxopent-4-enoate in the cytosol. 2 hydroxymuconic semi aldehyde  m xylene (EC 3.7.1.-), encoded by WP_092546250.1.

Genes: WP_092555613.1, WP_092556315.1, WP_092542909.1, WP_092546250.1